Organism: Sinimarinibacterium flocculans. Proteins placed by automatic annotation (unreviewed entries).

Sub-pathway: phosphatidylethanolamine from CDP-diacylglycerol
Step 2 of 2: phosphatidylserine decarboxylase (EC 4.1.1.65). Genes: psd (C8D93_101505, A0A318EKT4)
  a 1,2-diacyl-sn-glycero-3-phospho-L-serine + H(+) = a 1,2-diacyl-sn-glycero-3-phosphoethanolamine + CO2 [RHEA:20828]

Pathway: phosphatidylethanolamine biosynthesis (phospholipid metabolism) in Sinimarinibacterium flocculans.
